A KEGG organism pathway
Organism: Cutibacterium avidum (Prokaryotes > Bacteria > Actinomycetota > Cutibacterium)
Derived from the reference map by orthology, which does not show that the pathway is active here.

[Reactions]
  Dolichyl phosphate D-mannose + [Protein]-L-serine => (Man)1 (Ser/Thr)1. Dolichyl phosphate D-mannose + [Protein]-L-serine <=> Dolichyl phosphate + G13027 (R07620, EC 2.4.1.109). Catalysed by dolichyl-phosphate-mannose-protein mannosyltransferase: PALO_08165.

Name of this pathway: Mannose type O-glycan biosynthesis - Cutibacterium avidum
KEGG pathway pra00515
Class: Metabolism > Glycan biosynthesis and metabolism
